Organism: Triticum aestivum
Source: MapMan bin assignment (PLAZA 5.0)

Genes assigned to this bin (2):
- LOC123069875 (UDP-N-acetylglucosamine--N-acetylmuramyl-(pentapeptide) pyrophosphoryl-undecaprenol N-acetylglucosamine transferase)
- LOC123078311 (UDP-N-acetylglucosamine--N-acetylmuramyl-(pentapeptide) pyrophosphoryl-undecaprenol N-acetylglucosamine transferase)

MapMan bin: Cell cycle organisation > organelle division > plastid division > peptidoglycan system > GlcNAc:UDP-N-acetylmuramic acid pentapeptide-PP-undecaprenol formation > enzyme MurG
Identifier: 13.6.1.8.3.2
Parent bin: Cell cycle organisation > organelle division > plastid division > peptidoglycan system > GlcNAc:UDP-N-acetylmuramic acid pentapeptide-PP-undecaprenol formation
